23S rRNA modification in Myroides profundi D25

Genome GCF_000833025.1 (Bacteroidota); 6 of 12 orthologous groups present.

- RlmF, 23S rRNA A1618 N6-methylase RlmF (COG3129; EC 2.1.1.181): MPR_RS06335 (WP_041890397.1, 302 aa)
  adenosine(1618) in 23S rRNA + S-adenosyl-L-methionine = N(6)-methyladenosine(1618) in 23S rRNA + S-adenosyl-L-homocysteine + H(+)
- RlmH, 23S rRNA pseudoU1915 N3-methylase RlmH (COG1576; EC 2.1.1.177): MPR_RS12800 (WP_006265824.1, 157 aa)
  pseudouridine(1915) in 23S rRNA + S-adenosyl-L-methionine = N(3)-methylpseudouridine(1915) in 23S rRNA + S-adenosyl-L-homocysteine + H(+)
- RlmL, 23S rRNA G2445 N2-methylase RlmL (COG0116; EC 2.1.1.173): MPR_RS05340 (WP_025126097.1, 382 aa)
  guanosine(2445) in 23S rRNA + S-adenosyl-L-methionine = N(2)-methylguanosine(2445) in 23S rRNA + S-adenosyl-L-homocysteine + H(+)
- RlmN, 23S rRNA A2503 and tRNA A37 adenine C2-methylase RlmN (COG0820; EC 2.1.1.192): MPR_RS17065 (WP_006259821.1, 346 aa)
  (1) adenosine(2503) in 23S rRNA + 2 reduced [2Fe-2S]-[ferredoxin] + 2 S-adenosyl-L-methionine = 2-methyladenosine(2503) in 23S rRNA + 5'-deoxyadenosine + L-methionine + 2 oxidized [2Fe-2S]-[ferredoxin] + S-adenosyl-L-homocysteine. (2) adenosine(37) in tRNA + 2 reduced [2Fe-2S]-[ferredoxin] + 2 S-adenosyl-L-methionine = 2-methyladenosine(37) in tRNA + 5'-deoxyadenosine + L-methionine + 2 oxidized [2Fe-2S]-[ferredoxin] + S-adenosyl-L-homocysteine
- RlhA, 23S rRNA C2501 and tRNA U34 5'-hydroxylation protein RlhA/YrrN/YrrO (COG0826): MPR_RS00360 (WP_041888271.1, 413 aa)
- RluA, 23S rRNA- or tRNA-specific pseudouridine synthase RluA (COG0564; EC 5.4.99.28;EC 5.4.99.29): MPR_RS03785 (WP_041889295.1, 351 aa), MPR_RS04720 (WP_041889722.1, 231 aa), MPR_RS04770 (WP_041889744.1, 563 aa), MPR_RS05170 (WP_041889900.1, 232 aa)
  uridine(32) in tRNA = pseudouridine(32) in tRNA; uridine(746) in 23S rRNA = pseudouridine(746) in 23S rRNA
Not found in this genome: RlmE (COG0293), RlmJ (COG2961), RlmK (COG1092), RlmM (COG2933), MrnC (COG1939), YhaM (COG3481)
